# D-Amino acid metabolism - Plutella xylostella (diamondback moth)
KEGG pathway pxy00470
Organism: Plutella xylostella (diamondback moth) (Eukaryotes > Animals > Insects > Lepidoptera)
Projected from a reference pathway through KEGG orthologs, so not all of it need apply to this organism.
Class: Metabolism > Metabolism of other amino acids

[Reactions]
cis-4-Hydroxy-D-proline => 1-Pyrroline-4-hydroxy-2-carboxylate. cis-4-Hydroxy-D-proline + Oxygen <=> 1-Pyrroline-4-hydroxy-2-carboxylate + Hydrogen peroxide (R04221, EC 1.4.3.3). Catalysed by D-amino-acid oxidase: Daao2 (105398389).
D-Ornithine => 5-Amino-2-oxopentanoic acid. D-Ornithine + H2O + Oxygen <=> 5-Amino-2-oxopentanoic acid + Ammonia + Hydrogen peroxide (R02457, EC 1.4.3.3). Catalysed by D-amino-acid oxidase: Daao2.
D-Arginine => 5-Guanidino-2-oxopentanoate. D-Arginine + H2O + Oxygen <=> 5-Guanidino-2-oxopentanoate + Ammonia + Hydrogen peroxide (R02923, EC 1.4.3.3). Catalysed by D-amino-acid oxidase: Daao2.
D-Aspartate => Oxaloacetate. D-Aspartate + H2O + Oxygen <=> Oxaloacetate + Ammonia + Hydrogen peroxide (R00359, EC 1.4.3.1). Catalysed by D-aspartate oxidase: Daao1 (105387475).
D-Glutamine => D-Glutamate. D-Glutamine + H2O <=> D-Glutamate + Ammonia (R01579, EC 3.5.1.2). Catalysed by glutaminase: GLS (105389281).
D-Proline => 1-Pyrroline-2-carboxylate. D-Proline + Oxygen <=> 1-Pyrroline-2-carboxylate + Hydrogen peroxide (R02894, EC 1.4.3.3). Catalysed by D-amino-acid oxidase: Daao2.
